Organism: Pedobacter africanus. Proteins placed by automatic annotation (unreviewed entries).

Sub-pathway: L-glutamate 5-semialdehyde from L-glutamate
Step 2 of 2: glutamate-5-semialdehyde dehydrogenase (EC 1.2.1.41). Genes: proA (SAMN04488524_3396, A0A1W2CYW7)
  L-glutamate 5-semialdehyde + phosphate + NADP(+) = L-glutamyl 5-phosphate + NADPH + H(+) [RHEA:19541]

Sub-pathway: L-proline from L-glutamate 5-semialdehyde
Step 1 of 1: pyrroline-5-carboxylate reductase (EC 1.5.1.2). Genes: proC (SAMN04488524_2030, A0A1W2B861)
  L-proline + NAD(+) = (S)-1-pyrroline-5-carboxylate + NADH + 2 H(+) [RHEA:14105]
  L-proline + NADP(+) = (S)-1-pyrroline-5-carboxylate + NADPH + 2 H(+) [RHEA:14109]

Not placed at a step:
Other members. Genes: SAMN04488524_0241 (A0A1W1YXK7)

Pathway: L-proline biosynthesis (amino-acid biosynthesis) in Pedobacter africanus.
